Fatty acid biosynthesis in Terrilactibacillus tamarindi

Class: Lipid metabolism. Proteins placed by automatic annotation (unreviewed entries).

Member: beta-ketoacyl-[acyl-carrier-protein] synthase III (EC 2.3.1.180); branched-chain beta-ketoacyl-[acyl-carrier-protein] synthase (EC 2.3.1.300). Genes: fabH (GMB86_00830, A0A6N8CLU7)
  malonyl-[ACP] + acetyl-CoA + H(+) = 3-oxobutanoyl-[ACP] + CO2 + CoA [RHEA:12080]
  2-methylpropanoyl-CoA + malonyl-[ACP] + H(+) = 4-methyl-3-oxopentanoyl-[ACP] + CO2 + CoA [RHEA:42268]
  butanoyl-CoA + malonyl-[ACP] + H(+) = 3-oxohexanoyl-[ACP] + CO2 + CoA [RHEA:42248]
  hexanoyl-CoA + malonyl-[ACP] + H(+) = 3-oxooctanoyl-[ACP] + CO2 + CoA [RHEA:42256]
  3-methylbutanoyl-CoA + malonyl-[ACP] + H(+) = 5-methyl-3-oxohexanoyl-[ACP] + CO2 + CoA [RHEA:42272]
  propanoyl-CoA + malonyl-[ACP] + H(+) = 3-oxopentanoyl-[ACP] + CO2 + CoA [RHEA:42244]
  (2S)-2-methylbutanoyl-CoA + malonyl-[ACP] + H(+) = (4S)-4-methyl-3-oxohexanoyl-[ACP] + CO2 + CoA [RHEA:42276]
  heptanoyl-CoA + malonyl-[ACP] + H(+) = 3-oxononanoyl-[ACP] + CO2 + CoA [RHEA:42260]
  pentanoyl-CoA + malonyl-[ACP] + H(+) = 3-oxoheptanoyl-[ACP] + CO2 + CoA [RHEA:42252]
Member: 3-oxoacyl-[acyl-carrier-protein] reductase (EC 1.1.1.100). Genes: fabG (GMB86_09850, A0A6N8CSY5)
  a (3R)-hydroxyacyl-[ACP] + NADP(+) = a 3-oxoacyl-[ACP] + NADPH + H(+) [RHEA:17397]
Member: beta-ketoacyl-[acyl-carrier-protein] synthase I (EC 2.3.1.41); beta-ketoacyl-[acyl-carrier-protein] synthase II (EC 2.3.1.179). Genes: fabF (GMB86_00835, A0A6N8CL42)
  a fatty acyl-[ACP] + malonyl-[ACP] + H(+) = a 3-oxoacyl-[ACP] + holo-[ACP] + CO2 [RHEA:22836]
  (9Z)-hexadecenoyl-[ACP] + malonyl-[ACP] + H(+) = 3-oxo-(11Z)-octadecenoyl-[ACP] + holo-[ACP] + CO2 [RHEA:55040]
Other members. Genes: accB (GMB86_11770, A0A6N8CR93), acpP (GMB86_09845, A0A6N8CVI8)
